MapMan bin: Protein homeostasis > ubiquitin-proteasome system > ubiquitin-fold protein conjugation > ubiquitin conjugation (ubiquitylation) > ubiquitin-ligase E3 activities > RING-domain E3 ligase activities
Species: Lonicera japonica
Database: MapMan bin assignment (PLAZA 5.0)
Identifier: 19.2.2.1.4.3
Parent bin: Protein homeostasis > ubiquitin-proteasome system > ubiquitin-fold protein conjugation > ubiquitin conjugation (ubiquitylation) > ubiquitin-ligase E3 activities
Child terms with annotated genes: Protein homeostasis > ubiquitin-proteasome system > ubiquitin-fold protein conjugation > ubiquitin conjugation (ubiquitylation) > ubiquitin-ligase E3 activities > RING-domain E3 ligase activities > RING-C2-class E3 ligase (3); Protein homeostasis > ubiquitin-proteasome system > ubiquitin-fold protein conjugation > ubiquitin conjugation (ubiquitylation) > ubiquitin-ligase E3 activities > RING-domain E3 ligase activities > E3 ubiquitin ligase (LOG2/LUL) (2); Protein homeostasis > ubiquitin-proteasome system > ubiquitin-fold protein conjugation > ubiquitin conjugation (ubiquitylation) > ubiquitin-ligase E3 activities > RING-domain E3 ligase activities > E3 ubiquitin ligase (BRG) (3); Protein homeostasis > ubiquitin-proteasome system > ubiquitin-fold protein conjugation > ubiquitin conjugation (ubiquitylation) > ubiquitin-ligase E3 activities > RING-domain E3 ligase activities > RING-HC-class E3 ligase (44); Protein homeostasis > ubiquitin-proteasome system > ubiquitin-fold protein conjugation > ubiquitin conjugation (ubiquitylation) > ubiquitin-ligase E3 activities > RING-domain E3 ligase activities > RING-H2-class ligase activities (106); Protein homeostasis > ubiquitin-proteasome system > ubiquitin-fold protein conjugation > ubiquitin conjugation (ubiquitylation) > ubiquitin-ligase E3 activities > RING-domain E3 ligase activities > RING-v-class E3 ligase (15); Protein homeostasis > ubiquitin-proteasome system > ubiquitin-fold protein conjugation > ubiquitin conjugation (ubiquitylation) > ubiquitin-ligase E3 activities > RING-domain E3 ligase activities > E3 ubiquitin ligase (SINA) (8); Protein homeostasis > ubiquitin-proteasome system > ubiquitin-fold protein conjugation > ubiquitin conjugation (ubiquitylation) > ubiquitin-ligase E3 activities > RING-domain E3 ligase activities > E3 ubiquitin ligase (DA2) (1); Protein homeostasis > ubiquitin-proteasome system > ubiquitin-fold protein conjugation > ubiquitin conjugation (ubiquitylation) > ubiquitin-ligase E3 activities > RING-domain E3 ligase activities > E3 ubiquitin ligase (PIR) (8); Protein homeostasis > ubiquitin-proteasome system > ubiquitin-fold protein conjugation > ubiquitin conjugation (ubiquitylation) > ubiquitin-ligase E3 activities > RING-domain E3 ligase activities > E3 ubiquitin ligase (FLY) (1); Protein homeostasis > ubiquitin-proteasome system > ubiquitin-fold protein conjugation > ubiquitin conjugation (ubiquitylation) > ubiquitin-ligase E3 activities > RING-domain E3 ligase activities > E3 ubiquitin ligase (SNIPER) (2)

Protein homeostasis > ubiquitin-proteasome system > ubiquitin-fold protein conjugation > ubiquitin conjugation (ubiquitylation) > ubiquitin-ligase E3 activities > RING-domain E3 ligase activities > RING-C2-class E3 ligase (3):
- Lj5P120T23
- Lj9A455T56
- Lju41C28T10

Protein homeostasis > ubiquitin-proteasome system > ubiquitin-fold protein conjugation > ubiquitin conjugation (ubiquitylation) > ubiquitin-ligase E3 activities > RING-domain E3 ligase activities > E3 ubiquitin ligase (LOG2/LUL) (2):
Lj6A565G29 Lj2A111G57

Protein homeostasis > ubiquitin-proteasome system > ubiquitin-fold protein conjugation > ubiquitin conjugation (ubiquitylation) > ubiquitin-ligase E3 activities > RING-domain E3 ligase activities > E3 ubiquitin ligase (BRG) (3):
- Lj1A1143T39
- Lj1C906T2
- Lj2A353T13

Protein homeostasis > ubiquitin-proteasome system > ubiquitin-fold protein conjugation > ubiquitin conjugation (ubiquitylation) > ubiquitin-ligase E3 activities > RING-domain E3 ligase activities > RING-HC-class E3 ligase (44):
- Lj8P156T32
- Lj3A1061G47
- Lj6A818G49
- Lj5A36G79
- Lj7A602G39
- Lj9P622T7
- Lj1P724T11
- Lj8P113T24
- Lj4E783T0
- Lju41C44G7
- Lj9A441T93
- Lj6C635T4
- Lj3C693G7
- Lj3A1063T62
- Lj2C1179T8
- Lj7C13T0
- Lju41C7T2
- Lj3A954G64
- Lj9A560G41
- Lj1A155T26
- Lj3P1064T32
- Lj5C106T14
- Lj2A8T44
- Lj1C1207T4
- Lj4P132T23
- Lj2A76T78
- Lj2P365T84
- Lju124C25T1
- Lj9A728T24
- Lj5P201T16
- Lj2A1150T38
- Lj1C44G0
- Lju41C7T11
- Lj5A132T87
- Lj1C994G8
- Lj8C25G22
- Lj2C1061T2
- Lj2A345T29
- Lj1P845T24
- Lj4C833T6
- Lj1A138T73
- Lj2C713G1
- Lj7P563T11
- Lj6P782T98

Protein homeostasis > ubiquitin-proteasome system > ubiquitin-fold protein conjugation > ubiquitin conjugation (ubiquitylation) > ubiquitin-ligase E3 activities > RING-domain E3 ligase activities > RING-H2-class ligase activities (106):
Lj9C355G13, Lj4P729T23, Lj1P553T12, Lj7P509T71, Lj2A27G62, Lj6P802T25, Lj2P826T12, Lj9A695T55, Lj2A163T68, Lj5P613T17, Lj3P802T37, Lj5C28T8, Lj5A153T49, Lj7P467T12, Lj7C703T10, Lj3P965T55, Lj2C1067T7, Lj4A411T27, Lj8C85T14, Lj7A713T55, Lj9P683T10, Lj5P611T26, Lj2A110G55, Lj4A729T42, Lj4P408T10,
Lj8C104T2, Lj2A484T46, Lj9A466T80, Lj7A519T40, Lj1P1148T23, Lj7P409T32, Lj9C496G12, Lj6C738G3, Lj1A26T29, Lj2C194G5, Lj4A411T28, Lj2C36T6, Lj2A632T28, Lj9C539T22, Lj2C96G20, Lj1P148T17, Lj4C769G12, Lj8C303G5, Lj8C85G10, Lj5P233T15, Lj2P502T24, Lj2P1086T54, Lj6P717T77, Lj5C391G14, Lj7P506T52,
Lj7A426T65, Lj1C836T14, Lj7P589T34, Lj4P408T12, Lj1P690T11, Lj9P729T20, Lj2P236T40, Lj4C61T9, Lj1A894T47, Lj7A518T102, Lj1P130T28, Lj7P557T40, Lj6P680T34, Lj7P659T21, Lj3A931G48, Lj4P279T8, Lj8C82T4, Lj4P855T6, Lj2P1079T25, Lj2P538T23, Lj8P304T36, Lj1P1057T17, Lj9A550G67, Lj9A578G59, Lj4C22T17,
Lj3A880T115, Lj2P792T6, Lj5C396G7, Lj7A474T27, Lj3A907T65, Lj6P711T46, Lj8C42G3, Lj8C64G7, Lj9C357G3, Lj4P239T24, Lj5P122T38, Lj3P939T83, Lj2P237T12, Lj2P592T24, Lj5A395G43, Lj3P823T20, Lj8C217T6, Lj8C55G14, Lj2P181T14, Lj7A640T26, Lj4C409G2, Lj6P662T51, Lj4P411T19, Lj5P167T14, Lju41C33T5,
Lj7A551T53, Lj1A918T46, Lj4A225T62, Lj6C717T11, Lj9C146G5, Lj9P413T42

Protein homeostasis > ubiquitin-proteasome system > ubiquitin-fold protein conjugation > ubiquitin conjugation (ubiquitylation) > ubiquitin-ligase E3 activities > RING-domain E3 ligase activities > RING-v-class E3 ligase (15):
- Lj2A437G31
- Lj2A111T61
- Lj3A1010T58
- Lj3C811G1
- Lj6C173T10
- Lj4A180T58
- Lj1C191G1
- Lj6C787T8
- Lj6A749G48
- Lj3A1010T57
- Lj2C1029T9
- Lj9A464T87
- Lj3A876T41
- Lj6A667T29
- Lj1A18T25

Protein homeostasis > ubiquitin-proteasome system > ubiquitin-fold protein conjugation > ubiquitin conjugation (ubiquitylation) > ubiquitin-ligase E3 activities > RING-domain E3 ligase activities > E3 ubiquitin ligase (SINA) (8):
Lj1A461G26, Lj9A598T70, Lj1A1017T56, Lj7A500T116, Lj7A581T55, Lj1A1020T52, Lj2A365T88, Lj3C904G8

Protein homeostasis > ubiquitin-proteasome system > ubiquitin-fold protein conjugation > ubiquitin conjugation (ubiquitylation) > ubiquitin-ligase E3 activities > RING-domain E3 ligase activities > E3 ubiquitin ligase (DA2) (1):
Lj1C810T1

Protein homeostasis > ubiquitin-proteasome system > ubiquitin-fold protein conjugation > ubiquitin conjugation (ubiquitylation) > ubiquitin-ligase E3 activities > RING-domain E3 ligase activities > E3 ubiquitin ligase (PIR) (8):
Lj6C665T9, Lj9A79T11, Lj2A242T74, Lj8A292T30, Lj9A48T13, Lj8C291T15, Lj1A42T61, Lj3A806T49

Protein homeostasis > ubiquitin-proteasome system > ubiquitin-fold protein conjugation > ubiquitin conjugation (ubiquitylation) > ubiquitin-ligase E3 activities > RING-domain E3 ligase activities > E3 ubiquitin ligase (FLY) (1):
- Lj1A714G27

Protein homeostasis > ubiquitin-proteasome system > ubiquitin-fold protein conjugation > ubiquitin conjugation (ubiquitylation) > ubiquitin-ligase E3 activities > RING-domain E3 ligase activities > E3 ubiquitin ligase (SNIPER) (2):
Lju41C14T14, Lj6P786T60
